Organism: Oryza sativa ssp. japonica
Source: MapMan bin assignment (PLAZA 5.0)

Genes assigned to this bin (1):
- LOC4350981 (splicing factor U2af large subunit A-like)

MapMan bin: RNA processing > pre-mRNA splicing > U2-type-intron-specific major spliceosome > U2 small nuclear ribonucleoprotein particle (snRNP) > U2AF pre-RNA splicing auxiliary factor heterodimer > large subunit U2AF2/U2AF65
Identifier: 16.2.1.2.11.2
Parent bin: RNA processing > pre-mRNA splicing > U2-type-intron-specific major spliceosome > U2 small nuclear ribonucleoprotein particle (snRNP) > U2AF pre-RNA splicing auxiliary factor heterodimer
